Organism: Mus musculus
Source: Rat Genome Database disease ontology annotations
Evidence codes: ISO sequence orthology

Genes annotated directly (9):
- Cat (catalase): ISO from CTD PMID:25101153
- Gh (growth hormone): ISO from CTD PMID:15151564
- Igf1 (insulin-like growth factor 1): ISO PMID:17067837
- Igfbp3 (insulin-like growth factor binding protein 3): ISO PMID:17067837 | treatment, ISO PMID:22278433
- Nos2 (nitric oxide synthase 2, inducible): ISO from CTD PMID:25101153
- Ptch1 (patched 1): ISO from ClinVar PMID:25741868
- Sod1 (superoxide dismutase 1, soluble): ISO from CTD PMID:25101153
- Sod2 (superoxide dismutase 2, mitochondrial): ISO from CTD PMID:25101153
- Vdr (vitamin D (1,25-dihydroxyvitamin D3) receptor): susceptibility, ISO PMID:21823528

Disease: Turner syndrome
A gonadal dysgenesis that is characterized by short stature and early loss of ovarian function resulting from ovarian hypofunction or premature ovarian failure and has material basis in one missing or structurally altered X chromosome.
Identifier: DOID:3491
Synonyms: Bonnevie Ullrich syndrome; Gonadal Dysgenesis, 45,X; gonadal dysgenesis - Turner; karyotype 45, X; Monosomy X; monosomy X syndrome
Parent terms: is a gonadal dysgenesis; is a congenital heart disease; is a syndrome; is a Sex Chromosome Disorders of Sex Development
